3,4-dihydroxybenzoate biosynthesis in Aureimonas flava

Class: Aromatic compound metabolism. Proteins placed by automatic annotation (unreviewed entries).

Sub-pathway: 3,4-dihydroxybenzoate from 3-dehydroquinate
Step 2 of 2: 3-dehydroshikimate dehydratase (EC 4.2.1.118). Genes: D3218_01495 (A0A3A1WPZ1)
  3-dehydroshikimate = 3,4-dihydroxybenzoate + H2O [RHEA:24848]
